# Solute transport > primary active transport > ABC superfamily > ABC1 family > subfamily ABCB transporter

Organism: Cenchrus purpureus
Source: MapMan bin assignment (PLAZA 5.0)

Genes assigned to this bin (79):
GWHGAORA008808, GWHGAORA058665, GWHGAORA016197, GWHGAORA059400, GWHGAORA022542, GWHGAORA023982, GWHGAORA044469, GWHGAORA058661, GWHGAORA044467, GWHGAORA062080, GWHGAORA024880, GWHGAORA005794, GWHGAORA015684, GWHGAORA031964, GWHGAORA059399, GWHGAORA055553, GWHGAORA031963, GWHGAORA050884, GWHGAORA044478, GWHGAORA058654, GWHGAORA058660, GWHGAORA015661, GWHGAORA027137, GWHGAORA058664, GWHGAORA044483,
GWHGAORA063334, GWHGAORA047485, GWHGAORA044472, GWHGAORA065096, GWHGAORA021075, GWHGAORA031965, GWHGAORA029724, GWHGAORA006408, GWHGAORA023962, GWHGAORA059398, GWHGAORA031961, GWHGAORA061586, GWHGAORA038727, GWHGAORA061591, GWHGAORA030026, GWHGAORA004376, GWHGAORA015683, GWHGAORA023096, GWHGAORA031966, GWHGAORA031850, GWHGAORA044473, GWHGAORA015682, GWHGAORA023077, GWHGAORA015685, GWHGAORA031970,
GWHGAORA031967, GWHGAORA027407, GWHGAORA045923, GWHGAORA044484, GWHGAORA042077, GWHGAORA031975, GWHGAORA019669, GWHGAORA060319, GWHGAORA003764, GWHGAORA064686, GWHGAORA012390, GWHGAORA055842, GWHGAORA044656, GWHGAORA045912, GWHGAORA031802, GWHGAORA030494, GWHGAORA055525, GWHGAORA004403, GWHGAORA013132, GWHGAORA043589, GWHGAORA044482, GWHGAORA044465, GWHGAORA031973, GWHGAORA061894, GWHGAORA058657,
GWHGAORA022561, GWHGAORA039467, GWHGAORA032941, GWHGAORA046410

Identifier: 24.1.3.1.1
Parent bin: Solute transport > primary active transport > ABC superfamily > ABC1 family
